Organism: Populus trichocarpa
Source: MapMan bin assignment (PLAZA 5.0)

Genes assigned to this bin (3):
- LOC127904993 (COMPASS-like H3K4 histone methylase component WDR5B)
- LOC7465542 (COMPASS-like H3K4 histone methylase component WDR5A)
- LOC7476434 (COMPASS-like H3K4 histone methylase component WDR5A)

MapMan bin: Chromatin organisation > post-translational histone modification > histone lysine methylation > COMPASS histone trimethylation complex > component WDR5
Identifier: 12.3.3.1.3
Parent bin: Chromatin organisation > post-translational histone modification > histone lysine methylation > COMPASS histone trimethylation complex
